# Fatty acid degradation - Bipolaris zeicola
KEGG pathway bze00071
Organism: Bipolaris zeicola (Eukaryotes > Fungi > Ascomycetes > Dothideomycetes)
Genes are placed on KEGG's reference pathway by orthology. The organism may not use every step.
Class: Metabolism > Lipid metabolism

beta-Oxidation (module M00087, partly present):
1) Palmitoyl-CoA => trans-Hexadec-2-enoyl-CoA. Palmitoyl-CoA + FAD <=> trans-Hexadec-2-enoyl-CoA + FADH2 (R01279, EC 1.3.3.6, 1.3.8.7). Catalysed by acyl-CoA oxidase: COCCADRAFT_102826, COCCADRAFT_34693, COCCADRAFT_39514; acyl-CoA dehydrogenase: COCCADRAFT_40420, COCCADRAFT_90968, COCCADRAFT_94869.
2) trans-Hexadec-2-enoyl-CoA <=> (S)-3-Hydroxyhexadecanoyl-CoA. (S)-3-Hydroxyhexadecanoyl-CoA <=> trans-Hexadec-2-enoyl-CoA + H2O (R04738, EC 4.2.1.17). Catalysed by enoyl-CoA hydratase: COCCADRAFT_84625.
3) (S)-3-Hydroxyhexadecanoyl-CoA <=> 3-Oxopalmitoyl-CoA. Reaction R04737. No gene is listed for this step.
4) 3-Oxopalmitoyl-CoA <=> Tetradecanoyl-CoA + Acetyl-CoA. Tetradecanoyl-CoA + Acetyl-CoA <=> CoA + 3-Oxopalmitoyl-CoA (R03991, EC 2.3.1.16). Catalysed by acetyl-CoA acyltransferase 1: COCCADRAFT_100427, COCCADRAFT_22650, COCCADRAFT_33264, COCCADRAFT_6847.
5) Tetradecanoyl-CoA => trans-Tetradec-2-enoyl-CoA. Tetradecanoyl-CoA + FAD <=> trans-Tetradec-2-enoyl-CoA + FADH2 (R03990, EC 1.3.3.6, 1.3.8.7). Catalysed by acyl-CoA oxidase: COCCADRAFT_102826, COCCADRAFT_34693, COCCADRAFT_39514; acyl-CoA dehydrogenase: COCCADRAFT_40420, COCCADRAFT_90968, COCCADRAFT_94869.
6) trans-Tetradec-2-enoyl-CoA <=> (S)-3-Hydroxytetradecanoyl-CoA. (S)-3-Hydroxytetradecanoyl-CoA <=> trans-Tetradec-2-enoyl-CoA + H2O (R04740, EC 4.2.1.17). Catalysed by enoyl-CoA hydratase: COCCADRAFT_84625.
7) (S)-3-Hydroxytetradecanoyl-CoA <=> 3-Oxotetradecanoyl-CoA. Reaction R04739. No gene is listed for this step.
8) 3-Oxotetradecanoyl-CoA <=> Lauroyl-CoA + Acetyl-CoA. Lauroyl-CoA + Acetyl-CoA <=> CoA + 3-Oxotetradecanoyl-CoA (R03858, EC 2.3.1.16). Catalysed by acetyl-CoA acyltransferase 1: COCCADRAFT_100427, COCCADRAFT_22650, COCCADRAFT_33264, COCCADRAFT_6847.
9) Lauroyl-CoA => 2-trans-Dodecenoyl-CoA. Lauroyl-CoA + FAD <=> 2-trans-Dodecenoyl-CoA + FADH2 (R03857, EC 1.3.3.6, 1.3.8.7). Catalysed by acyl-CoA oxidase: COCCADRAFT_102826, COCCADRAFT_34693, COCCADRAFT_39514; acyl-CoA dehydrogenase: COCCADRAFT_40420, COCCADRAFT_90968, COCCADRAFT_94869.
10) 2-trans-Dodecenoyl-CoA <=> (S)-3-Hydroxydodecanoyl-CoA. (S)-3-Hydroxydodecanoyl-CoA <=> 2-trans-Dodecenoyl-CoA + H2O (R04170, EC 4.2.1.17). Catalysed by enoyl-CoA hydratase: COCCADRAFT_84625.
11) (S)-3-Hydroxydodecanoyl-CoA <=> 3-Oxododecanoyl-CoA. Reaction R04741. No gene is listed for this step.
12) 3-Oxododecanoyl-CoA <=> Decanoyl-CoA + Acetyl-CoA. Decanoyl-CoA + Acetyl-CoA <=> CoA + 3-Oxododecanoyl-CoA (R04742, EC 2.3.1.16). Catalysed by acetyl-CoA acyltransferase 1: COCCADRAFT_100427, COCCADRAFT_22650, COCCADRAFT_33264, COCCADRAFT_6847.
13) Decanoyl-CoA => trans-Dec-2-enoyl-CoA. Decanoyl-CoA + FAD <=> trans-Dec-2-enoyl-CoA + FADH2 (R04754, EC 1.3.3.6, 1.3.8.7). Catalysed by acyl-CoA oxidase: COCCADRAFT_102826, COCCADRAFT_34693, COCCADRAFT_39514; acyl-CoA dehydrogenase: COCCADRAFT_40420, COCCADRAFT_90968, COCCADRAFT_94869.
14) trans-Dec-2-enoyl-CoA <=> (S)-Hydroxydecanoyl-CoA. (S)-Hydroxydecanoyl-CoA <=> trans-Dec-2-enoyl-CoA + H2O (R04744, EC 4.2.1.17). Catalysed by enoyl-CoA hydratase: COCCADRAFT_84625.
15) (S)-Hydroxydecanoyl-CoA <=> 3-Oxodecanoyl-CoA. Reaction R04743. No gene is listed for this step.
16) 3-Oxodecanoyl-CoA <=> Octanoyl-CoA + Acetyl-CoA. Octanoyl-CoA + Acetyl-CoA <=> CoA + 3-Oxodecanoyl-CoA (R03778, EC 2.3.1.16). Catalysed by acetyl-CoA acyltransferase 1: COCCADRAFT_100427, COCCADRAFT_22650, COCCADRAFT_33264, COCCADRAFT_6847.
17) Octanoyl-CoA => trans-Oct-2-enoyl-CoA. Octanoyl-CoA + FAD <=> trans-Oct-2-enoyl-CoA + FADH2 (R03777, EC 1.3.3.6, 1.3.8.7). Catalysed by acyl-CoA oxidase: COCCADRAFT_102826, COCCADRAFT_34693, COCCADRAFT_39514; acyl-CoA dehydrogenase: COCCADRAFT_40420, COCCADRAFT_90968, COCCADRAFT_94869.
18) trans-Oct-2-enoyl-CoA <=> (S)-3-Hydroxyoctanoyl-CoA. (S)-3-Hydroxyoctanoyl-CoA <=> trans-Oct-2-enoyl-CoA + H2O (R04746, EC 4.2.1.17). Catalysed by enoyl-CoA hydratase: COCCADRAFT_84625.
19) (S)-3-Hydroxyoctanoyl-CoA <=> 3-Oxooctanoyl-CoA. Reaction R04745. No gene is listed for this step.
20) 3-Oxooctanoyl-CoA <=> Hexanoyl-CoA + Acetyl-CoA. Hexanoyl-CoA + Acetyl-CoA <=> CoA + 3-Oxooctanoyl-CoA (R04747, EC 2.3.1.16). Catalysed by acetyl-CoA acyltransferase 1: COCCADRAFT_100427, COCCADRAFT_22650, COCCADRAFT_33264, COCCADRAFT_6847.
21) Hexanoyl-CoA => trans-Hex-2-enoyl-CoA. Hexanoyl-CoA + FAD <=> trans-Hex-2-enoyl-CoA + FADH2 (R04751, EC 1.3.3.6, 1.3.8.5, 1.3.8.7). Catalysed by acyl-CoA oxidase: COCCADRAFT_102826, COCCADRAFT_34693, COCCADRAFT_39514; acyl-CoA dehydrogenase: COCCADRAFT_40420, COCCADRAFT_90968, COCCADRAFT_94869; short-chain 2-methylacyl-CoA dehydrogenase: COCCADRAFT_101080.
22) trans-Hex-2-enoyl-CoA <=> (S)-Hydroxyhexanoyl-CoA. (S)-Hydroxyhexanoyl-CoA <=> trans-Hex-2-enoyl-CoA + H2O (R04749, EC 4.2.1.17). Catalysed by enoyl-CoA hydratase: COCCADRAFT_84625.
23) (S)-Hydroxyhexanoyl-CoA <=> 3-Oxohexanoyl-CoA. Reaction R04748. No gene is listed for this step.
24) 3-Oxohexanoyl-CoA <=> Butanoyl-CoA + Acetyl-CoA. Acetyl-CoA + Butanoyl-CoA <=> CoA + 3-Oxohexanoyl-CoA (R01177, EC 2.3.1.16, 2.3.1.9). Catalysed by acetyl-CoA C-acetyltransferase: COCCADRAFT_22860, COCCADRAFT_2853; acetyl-CoA acyltransferase 1: COCCADRAFT_100427, COCCADRAFT_22650, COCCADRAFT_33264, COCCADRAFT_6847.
25) Butanoyl-CoA => Crotonoyl-CoA. Butanoyl-CoA + FAD <=> FADH2 + Crotonoyl-CoA (R01175, EC 1.3.3.6, 1.3.8.7). Catalysed by acyl-CoA oxidase: COCCADRAFT_102826, COCCADRAFT_34693, COCCADRAFT_39514; acyl-CoA dehydrogenase: COCCADRAFT_40420, COCCADRAFT_90968, COCCADRAFT_94869; short-chain 2-methylacyl-CoA dehydrogenase: COCCADRAFT_101080.
26) Crotonoyl-CoA <=> (S)-3-Hydroxybutanoyl-CoA. (S)-3-Hydroxybutanoyl-CoA <=> Crotonoyl-CoA + H2O (R03026, EC 4.2.1.17). Catalysed by enoyl-CoA hydratase: COCCADRAFT_84625.
27) (S)-3-Hydroxybutanoyl-CoA <=> Acetoacetyl-CoA. Reaction R01975. No gene is listed for this step.
28) Acetoacetyl-CoA <=> Acetyl-CoA. 2 Acetyl-CoA <=> CoA + Acetoacetyl-CoA (R00238, EC 2.3.1.16, 2.3.1.9). Catalysed by acetyl-CoA C-acetyltransferase: COCCADRAFT_22860, COCCADRAFT_2853; acetyl-CoA acyltransferase 1: COCCADRAFT_100427, COCCADRAFT_22650, COCCADRAFT_33264, COCCADRAFT_6847.

Further reactions:
Hexadecanoic acid <=> Palmitoyl-CoA. ATP + Hexadecanoic acid + CoA <=> AMP + Palmitoyl-CoA + Diphosphate (R01280, EC 6.2.1.3). Catalysed by long-chain-fatty-acid---CoA ligase: COCCADRAFT_26231, COCCADRAFT_8512.
Glutaryl-CoA => Crotonoyl-CoA. Glutaryl-CoA + FAD <=> FADH2 + Crotonoyl-CoA + CO2 (R02487, EC 1.3.8.6). Catalysed by glutaryl-CoA dehydrogenase: COCCADRAFT_1205.
cis,cis-3,6-Dodecadienoyl-CoA <=> trans,cis-Lauro-2,6-dienoyl-CoA (R04756, EC 5.3.3.8). Catalysed by Delta3-Delta2-enoyl-CoA isomerase: COCCADRAFT_39955, COCCADRAFT_551, COCCADRAFT_8959.
Primary alcohol <=> Aldehyde. Primary alcohol + NAD+ <=> Aldehyde + NADH + H+ (R00623, EC 1.1.1.1). Catalysed by S-(hydroxymethyl)glutathione dehydrogenase / alcohol dehydrogenase: COCCADRAFT_5367; alcohol dehydrogenase, propanol-preferring: COCCADRAFT_30796, COCCADRAFT_32045, COCCADRAFT_35714, COCCADRAFT_40800, COCCADRAFT_89121, COCCADRAFT_89930.
Aldehyde <=> Fatty acid. Aldehyde + NAD+ + H2O <=> Fatty acid + NADH + H+ (R00631, EC 1.2.1.3). Catalysed by aldehyde dehydrogenase (NAD+): COCCADRAFT_103662, COCCADRAFT_104402, COCCADRAFT_106502, COCCADRAFT_112171, COCCADRAFT_2153, COCCADRAFT_40769, COCCADRAFT_41438, COCCADRAFT_6211, COCCADRAFT_7575, COCCADRAFT_91077.
Fatty acid => alpha-Hydroxy fatty acid. [Reduced NADPH---hemoprotein reductase] + Fatty acid + Oxygen <=> alpha-Hydroxy fatty acid + [Oxidized NADPH---hemoprotein reductase] + H2O (R04121, EC 1.14.14.1). Catalysed by cytochrome P450 / NADPH-cytochrome P450 reductase: COCCADRAFT_111498, COCCADRAFT_8121, COCCADRAFT_89080.

Modules complete in this genome:
beta-Oxidation, acyl-CoA synthesis (M00086)
